Organism: Helicobacter canadensis MIT 98-5491
Category: Metabolic
Propagated by homology from PW000942

Summary
The metabolism of pyrimidines begins with L-glutamine interacting with water molecule and a hydrogen carbonate through an ATP driven carbamoyl phosphate synthetase resulting in a hydrogen ion, an ADP, a phosphate, an L-glutamic acid and a carbamoyl phosphate. The latter compound interacts with an L-aspartic acid through a aspartate transcarbamylase resulting in a phosphate, a hydrogen ion and a N-carbamoyl-L-aspartate. The latter compound interacts with a hydrogen ion through a dihydroorotase resulting in the release of a water molecule and a 4,5-dihydroorotic acid. This compound interacts with an ubiquinone-1 through a dihydroorotate dehydrogenase, type 2 resulting in a release of an ubiquinol-1 and an orotic acid. The orotic acid then interacts with a phosphoribosyl pyrophosphate through a orotate phosphoribosyltransferase resulting in a pyrophosphate and an orotidylic acid. The latter compound then interacts with a hydrogen ion through an orotidine-5 '-phosphate decarboxylase, resulting in an release of carbon dioxide and an Uridine 5' monophosphate. The Uridine 5' monophosphate process to get phosphorylated by an ATP driven UMP kinase resulting in the release of an ADP and an Uridine 5--diphosphate. Uridine 5-diphosphate can be metabolized in multiple ways in order to produce a Deoxyuridine triphosphate. 1.-Uridine 5-diphosphate interacts with a reduced thioredoxin through a ribonucleoside diphosphate reductase 1 resulting in the release of a water molecule and an oxidized thioredoxin and an dUDP. The dUDP is then phosphorylated by an ATP through a nucleoside diphosphate kinase resulting in the release of an ADP and a DeoxyUridine triphosphate. 2.-Uridine 5-diphosphate interacts with a reduced NrdH glutaredoxin-like protein through a Ribonucleoside-diphosphate reductase 1 resulting in a release of a water molecule, an oxidized NrdH glutaredoxin-like protein and a dUDP. The dUDP is then phosphorylated by an ATP through a nucleoside diphosphate kinase resulting in the release of an ADP and a DeoxyUridine triphosphate. 3.-Uridine 5-diphosphate is phosphorylated by an ATP-driven nucleoside diphosphate kinase resulting in an ADP and an Uridinetriphosphate. The latter compound interacts with a reduced flavodoxin through ribonucleoside-triphosphate reductase resulting in the release of an oxidized flavodoxin, a water molecule and a Deoxyuridine triphosphate 4.-Uridine 5-diphosphate is phosphorylated by an ATP-driven nucleoside diphosphate kinase resulting in an ADP and an Uridinetriphosphate The uridine triphosphate interacts with a L-glutamine and a water molecule through an ATP driven CTP synthase resulting in an ADP, a phosphate, a hydrogen ion, an L-glutamic acid and a cytidine triphosphate. The cytidine triphosphate interacts with a reduced flavodoxin through a ribonucleoside-triphosphate reductase resulting in the release of a water molecule, an oxidized flavodoxin and a dCTP. The dCTP interacts with a water molecule and a hydrogen ion through a dCTP deaminase resulting in a release of an ammonium molecule and a Deoxyuridine triphosphate. 5.-Uridine 5-diphosphate is phosphorylated by an ATP-driven nucleoside diphosphate kinase resulting in an ADP and an Uridinetriphosphate The uridine triphosphate interacts with a L-glutamine and a water molecule through an ATP driven CTP synthase resulting in an ADP, a phosphate, a hydrogen ion, an L-glutamic acid and a cytidine triphosphate. The cytidine triphosphate then interacts spontaneously with a water molecule resulting in the release of a phosphate, a hydrogen ion and a CDP. The CDP then interacts with a reduced NrdH glutaredoxin-like protein through a ribonucleoside-diphosphate reductase 2 resulting in the release of a water molecule, an oxidized NrdH glutaredoxin-like protein and a dCDP. The dCDP is then phosphorylated through an ATP driven nucleoside diphosphate kinase resulting in an ADP and a dCTP. The dCTP interacts with a water molecule and a hydrogen ion through a dCTP deaminase resulting in a release of an ammonium molecule and a Deoxyuridine triphosphate. 6.-Uridine 5-diphosphate is phosphorylated by an ATP-driven nucleoside diphosphate kinase resulting in an ADP and an Uridinetriphosphate The uridine triphosphate interacts with a L-glutamine and a water molecule through an ATP driven CTP synthase resulting in an ADP, a phosphate, a hydrogen ion, an L-glutamic acid and a cytidine triphosphate. The cytidine triphosphate then interacts spontaneously with a water molecule resulting in the release of a phosphate, a hydrogen ion and a CDP. The CDP interacts with a reduced thioredoxin through a ribonucleoside diphosphate reductase 1 resulting in a release of a water molecule, an oxidized thioredoxin and a dCDP. The dCDP is then phosphorylated through an ATP driven nucleoside diphosphate kinase resulting in an ADP and a dCTP. The dCTP interacts with a water molecule and a hydrogen ion through a dCTP deaminase resulting in a release of an ammonium molecule and a Deoxyuridine triphosphate. The deoxyuridine triphosphate then interacts with a water molecule through a nucleoside triphosphate pyrophosphohydrolase resulting in a release of a hydrogen ion, a phosphate and a dUMP. The dUMP then interacts with a methenyltetrahydrofolate through a thymidylate synthase resulting in a dihydrofolic acid and a 5-thymidylic acid. Then 5-thymidylic acid is then phosphorylated through a nucleoside diphosphate kinase resulting in the release of an ADP and thymidine 5'-triphosphate.

Reactions among these elements
1. dCDP + Adenosine triphosphate => Adenosine diphosphate + dCTP; catalyst: nucleoside diphosphate kinase
2. dCTP + Water + Hydrogen Ion => Ammonium + Deoxyuridine triphosphate; catalyst: dCTP deaminase
3. dUDP + Adenosine triphosphate => Adenosine diphosphate + Deoxyuridine triphosphate; catalyst: nucleoside diphosphate kinase
4. L-Aspartic acid => N-carbamoyl-L-aspartate; catalyst: aspartate carbamoyltransferase
5.  N-carbamoyl-L-aspartate + Hydrogen Ion => Water + 4,5-Dihydroorotic acid; catalyst: dihydroorotase
6. Carbamoyl phosphate + L-Aspartic acid => N-Carbamoyl-L-aspartate + Phosphate; catalyst: Aspartate carbamoyltransferase
7. Orotic acid + Phosphoribosyl pyrophosphate => Pyrophosphate + Orotidylic acid; catalyst: orotate phosphoribosyltransferase
8. Adenosine triphosphate + dTDP => Adenosine diphosphate + Thymidine 5'-triphosphate; catalyst: nucleoside diphosphate kinase
9. Uridine 5'-diphosphate + Adenosine triphosphate => Uridine triphosphate + Adenosine diphosphate; catalyst: nucleoside diphosphate kinase
10. Uridine 5'-monophosphate + Adenosine triphosphate <=> Uridine 5'-diphosphate + Adenosine diphosphate; catalyst: Uridylate kinase

Proteins
Biotin carboxylase; Dihydroorotase; Orotidine 5'-phosphate decarboxylase; Uridylate kinase; Nucleoside diphosphate kinase; Imidazole glycerol phosphate synthase subunit hisH; Ribonucleoside-diphosphate reductase subunit beta; Ribonucleoside-diphosphate reductase; Leucine--tRNA ligase; dCTP deaminase; Dihydroorotate dehydrogenase (quinone); Orotate phosphoribosyltransferase; Deoxyuridine 5'-triphosphate nucleotidohydrolase; RNA pyrophosphohydrolase

Genes in the diagram
nrdB, nrdA, leuS

Compounds and other labels in the diagram
4,5-Dihydroorotic acid; 4Fe-4S; 5,10-methenyltetrahydrofolate mono-L-glutamate; 5-Thymidylic acid; Adenosine diphosphate; Adenosine triphosphate; Ammonium; an oxidized flavodoxin; an oxidized NrdH glutaredoxin-like protein; a reduced flavodoxin; a reduced NrdH glutaredoxin-like protein; Carbamoyl phosphate; Carbon dioxide; Cytidine triphosphate; Deoxyuridine triphosphate; Dihydrofolic acid; Flavin Mononucleotide; Guanosine triphosphate; Hydrogen carbonate; Hydrogen Ion; L-Aspartic acid;  L-Glutamate; L-Glutamic acid; L-Glutamine; Magnesium; N-carbamoyl-L-aspartate; orotate phosphoribosyltransferase; Orotic acid; Orotidylic acid; oxidized thioredoxin ; Phosphate; Phosphoribosyl pyrophosphate; Potassium; Pyrophosphate; reduced thioredoxin; Thymidine 5'-triphosphate; Ubiquinol-1; Ubiquinone-1; Uridine 5'-diphosphate; Uridine 5'-monophosphate; Uridine triphosphate; Water; Zinc (II) ion

Pathway: Pyrimidine Metabolism (PW685531)